Tetrahydrofolate biosynthesis I

Organism: Synechocystis sp. PCC 6803
Source: Plant Reactome R-SPC-1119265; GO: tetrahydrofolate biosynthetic process (GO:0046654)

Inferred computationally, by protein orthology, from the curated rice pathway; names of forms and residue numbers follow that pathway's proteins.

Parent pathway: Cofactor biosyntheses

Steps, following the curated links (steps without a link are placed after those that make their inputs):

(1) dihydroneopterin aldolase
dihydroneopterin => glycolaldehyde + 6-hydroxymethyl-dihydropterin
Takes place in: cytosol
Enzyme or catalyst: folB, dihydroneopterin aldolase activity (EC 4.1.2.25)
Where:
  dihydroneopterin = 7,8-dihydroneopterin
Leads to: step 2

(2) 2-amino-4-hydroxy-6-hydroxymethyldihydropteridine pyrophosphokinase
6-hydroxymethyl-dihydropterin + ATP => 2-amino-4-hydroxy-6-hydroxymethyl-7,8-dihydropteridine diphosphate + AMP
Takes place in: cytosol
Enzyme or catalyst: Homologues of folic acid synthesis protein (LOC_OS07G42632.1), 2-amino-4-hydroxy-6-hydroxymethyldihydropteridine diphosphokinase activity (EC 2.7.6.3)
Where:
  2-amino-4-hydroxy-6-hydroxymethyl-7,8-dihydropteridine diphosphate = (2-amino-4-hydroxy-7,8-dihydropteridin-6-yl)methyl trihydrogen diphosphate
  Homologues of folic acid synthesis protein (LOC_OS07G42632.1) = any of folP, folK
Leads to: step 3

(3) Dihydropteroate synthase
ABENZ + 2-amino-4-hydroxy-6-hydroxymethyl-7,8-dihydropteridine diphosphate => 7,8-dihydropteroate + PPi
Takes place in: cytosol
Enzyme or catalyst: Homologues of folic acid synthesis protein (LOC_OS07G42632.1), dihydropteroate synthase activity (EC 2.5.1.15)
Where:
  ABENZ = 4-aminobenzoic acid
  7,8-dihydropteroate = 7,8-dihydropteroic acid

(4) phosphoribosylglycinamide formyltransferase
10-formyl-THF + PRGA => N-Formyl-GAR + THF
Takes place in: cytosol
Enzyme or catalyst: purN, phosphoribosylglycinamide formyltransferase activity (EC 2.1.2.2)
Where:
  10-formyl-THF = 10-formyltetrahydrofolate(2-)
  PRGA = N(1)-(5-phospho-beta-D-ribosyl)glycinamide(1-)
  N-Formyl-GAR = N(2)-formyl-N(1)-(5-phospho-beta-D-ribosyl)glycinamide(2-)
  THF = (6S)-5,6,7,8-tetrahydrofolate(2-)

Genes (4): folB, folK, folP, purN